Arginine biosynthesis - Cardiocondyla obscurior
KEGG pathway cobs00220
Organism: Cardiocondyla obscurior (Eukaryotes > Animals > Insects > Hymenoptera)
The steps and any description are KEGG's general ones. This genome's genes are matched to them by orthology.
Only part of this genome's gene assignments is listed here.
Class: Metabolism > Amino acid metabolism

Ornithine-ammonia cycle (module M00978, partly present):
1. Ammonia => L-Glutamine. ATP + L-Glutamate + Ammonia <=> ADP + Orthophosphate + L-Glutamine (R00253, EC 6.3.1.2). Catalysed by glutamine synthetase: Gs2 (139112311).
2. L-Glutamine => Carbamoyl phosphate. 2 ATP + L-Glutamine + HCO3- + H2O <=> 2 ADP + Orthophosphate + L-Glutamate + Carbamoyl phosphate (R00575, EC 6.3.5.5). Catalysed by carbamoyl-phosphate synthase / aspartate carbamoyltransferase / dihydroorotase: Rudimentary (139108900).
3. Carbamoyl phosphate => L-Citrulline. Reaction R01398.
4. L-Citrulline => N-(L-Arginino)succinate. ATP + L-Citrulline + L-Aspartate <=> AMP + Diphosphate + N-(L-Arginino)succinate (R01954, EC 6.3.4.5). Catalysed by argininosuccinate synthase: Ass (139107313).
5. N-(L-Arginino)succinate => L-Arginine. N-(L-Arginino)succinate <=> Fumarate + L-Arginine (R01086, EC 4.3.2.1). Catalysed by argininosuccinate lyase: Argl (139107291).
6. L-Arginine => CO2 + Ammonia. Reaction R13308.

Further reactions:
* L-Arginine => L-Ornithine + Urea. L-Arginine + H2O <=> L-Ornithine + Urea (R00551, EC 3.5.3.1). Catalysed by arginase: Arg (139111118).
* L-Glutamate <=> Ammonia. L-Glutamate + NAD+ + H2O <=> 2-Oxoglutarate + Ammonia + NADH + H+ (R00243, EC 1.4.1.3). Catalysed by glutamate dehydrogenase (NAD(P)+): Gdh (139110770).
* L-Glutamate <=> Ammonia. L-Glutamate + NADP+ + H2O <=> 2-Oxoglutarate + Ammonia + NADPH + H+ (R00248, EC 1.4.1.3). Catalysed by glutamate dehydrogenase (NAD(P)+): Gdh.
* L-Arginine <=> L-Citrulline. 2 L-Arginine + 4 Oxygen + 3 NADPH + 3 H+ <=> 2 Nitric oxide + 2 L-Citrulline + 3 NADP+ + 4 H2O (R00557, EC 1.14.13.39). Catalysed by nitric-oxide synthase, brain: Nos (139112025).
* L-Glutamine => Ammonia. L-Glutamine + H2O <=> L-Glutamate + Ammonia (R00256, EC 3.5.1.2, 6.3.5.5). Catalysed by glutaminase: Gls (139102582); carbamoyl-phosphate synthase / aspartate carbamoyltransferase / dihydroorotase: Rudimentary.
* 2-Oxoglutarate => L-Glutamate. L-Alanine + 2-Oxoglutarate <=> Pyruvate + L-Glutamate (R00258, EC 2.6.1.2). Catalysed by alanine transaminase: 139101412.
* 2-Oxoglutarate => L-Glutamate. L-Aspartate + 2-Oxoglutarate <=> Oxaloacetate + L-Glutamate (R00355, EC 2.6.1.1). Catalysed by aspartate aminotransferase, cytoplasmic: Got1 (139109678); aspartate aminotransferase, mitochondrial: Got2 (139113164).
